EMBL GEMs Marinobacterium profundum PAMC 27536: Glycine, serine, alanine, and threonine metabolism
Organism: Marinobacterium profundum PAMC 27536
4 reactions and 4 genes.
The model file names no subsystems; reactions are grouped by the subsystem or pathway that their identifiers have in BiGG, VMH, KEGG or MetaCyc, so a group may be only a fragment of its pathway.

reaction | equation | compartment | EC | gene rule | PMID
Glycine C acetyltransferase  irreversible | L-2-Amino-3-oxobutanoate + CoA -> Acetyl-CoA + Glycine | cytosol | 2.3.1.37 | WP_067298724.1 | -
HSDx | L-Homoserine + NAD+ <-> L-Aspartate 4-semialdehyde + H+ + NADH | cytosol | 1.1.1.3 | WP_067286214.1 | -
L-allo-Threonine Aldolase | L-Allo-threonine -> Acetaldehyde + Glycine | cytosol | 4.1.2.5 | WP_067286049.1 or WP_067298622.1 | -
Threonine aldolase | L-Threonine -> Acetaldehyde + Glycine | cytosol | 4.1.2.5 | WP_067286049.1 or WP_067298622.1 | -

Genes: WP_067298724.1, WP_067286214.1, WP_067286049.1, WP_067298622.1